# Glyoxylate and dicarboxylate metabolism - Tessaracoccus defluvii
KEGG pathway tdf00630
Organism: Tessaracoccus defluvii (Prokaryotes > Bacteria > Actinomycetota > Tessaracoccus)
Projected from a reference pathway through KEGG orthologs, so not all of it need apply to this organism.
Class: Metabolism > Carbohydrate metabolism

Glyoxylate cycle (module M00012, partly present):
1) Acetyl-CoA + Oxaloacetate <=> Citrate. Citrate + CoA <=> Acetyl-CoA + H2O + Oxaloacetate (R00351, EC 2.3.3.1). Catalysed by citrate synthase: H9L22_06485.
2) Citrate <=> cis-Aconitate. Citrate <=> cis-Aconitate + H2O (R01325, EC 4.2.1.3). Catalysed by aconitate hydratase A / 2-methylisocitrate dehydratase: acnA (H9L22_05825).
3) cis-Aconitate <=> Isocitrate. Isocitrate <=> cis-Aconitate + H2O (R01900, EC 4.2.1.3). Catalysed by aconitate hydratase A / 2-methylisocitrate dehydratase: acnA.
4) Isocitrate => Glyoxylate. Reaction R00479. No gene is listed for this step.
5) Acetyl-CoA + Glyoxylate => (S)-Malate. Reaction R00472 or R00473 then R10612. No gene is listed for this step.
6) (S)-Malate <=> Oxaloacetate. (S)-Malate + NAD+ <=> Oxaloacetate + NADH + H+ (R00342, EC 1.1.1.37). Catalysed by malate dehydrogenase: H9L22_08805.

Propanoyl-CoA metabolism, propanoyl-CoA => succinyl-CoA (module M00741, partly present):
1) Propanoyl-CoA => (S)-Methylmalonyl-CoA. ATP + Propanoyl-CoA + HCO3- <=> ADP + Orthophosphate + (S)-Methylmalonyl-CoA (R01859, EC 6.4.1.3). Catalysed by propionyl-CoA/long-chain acyl-CoA carboxylase carboxyl transferase subunit: H9L22_08630.
2) (S)-Methylmalonyl-CoA => (R)-Methylmalonyl-CoA. (R)-Methylmalonyl-CoA <=> (S)-Methylmalonyl-CoA (R02765, EC 5.1.99.1). Catalysed by methylmalonyl-CoA/ethylmalonyl-CoA epimerase: mce (H9L22_04665).
3) (R)-Methylmalonyl-CoA <=> Succinyl-CoA (R00833, EC 5.4.99.2). Catalysed by methylmalonyl-CoA mutase: scpA (H9L22_16785), mutA (H9L22_16790).

Further reactions:
- Acetyl-CoA => Acetoacetyl-CoA. 2 Acetyl-CoA <=> CoA + Acetoacetyl-CoA (R00238, EC 2.3.1.9). Catalysed by acetyl-CoA C-acetyltransferase: H9L22_00400.
- (2S)-Ethylmalonyl-CoA <=> (2R)-Ethylmalonyl-CoA (R09979, EC 5.1.99.1). Catalysed by methylmalonyl-CoA/ethylmalonyl-CoA epimerase: mce.
- 2-Phosphoglycolate => Glycolate. 2-Phosphoglycolate + H2O <=> Glycolate + Orthophosphate (R01334, EC 3.1.3.18). Catalysed by phosphoglycolate phosphatase: H9L22_16180, H9L22_17090.
- Hydrogen peroxide => Oxygen. 2 Hydrogen peroxide <=> Oxygen + 2 H2O (R00009, EC 1.11.1.6). Catalysed by catalase: H9L22_16290.
- Glycine => L-Serine. 5,10-Methylenetetrahydrofolate + Glycine + H2O <=> Tetrahydrofolate + L-Serine (R00945, EC 2.1.2.1). Catalysed by glycine hydroxymethyltransferase: H9L22_11560.
- Glycine => Ammonia. Glycine + Tetrahydrofolate + NAD+ <=> 5,10-Methylenetetrahydrofolate + Ammonia + CO2 + NADH + H+ (R01221, EC 1.4.1.27). Catalysed by glycine cleavage system P protein (glycine dehydrogenase): gcvP (H9L22_06690); dihydrolipoyl dehydrogenase: H9L22_02405, lpdA (H9L22_05545), lpdA (H9L22_11705); glycine cleavage system T protein (aminomethyltransferase): gcvT (H9L22_06680); glycine cleavage system H protein: H9L22_06685.
- 2-Oxoglutarate + Glyoxylate => 2-Hydroxy-3-oxoadipate. 2-Hydroxy-3-oxoadipate + CO2 <=> 2-Oxoglutarate + Glyoxylate (R00474, EC 2.2.1.5). Catalysed by multifunctional 2-oxoglutarate metabolism enzyme: H9L22_04510.
- D-Glycerate => 2-Phospho-D-glycerate. D-Glycerate + ATP <=> 2-Phospho-D-glycerate + ADP (R08572, EC 2.7.1.165). Catalysed by glycerate 2-kinase: H9L22_02445, H9L22_15755.
- 4-Hydroxy-2-oxoglutarate <=> Pyruvate + Glyoxylate (R00470, EC 4.1.3.42). Catalysed by 2-dehydro-3-deoxyphosphogluconate aldolase / (4S)-4-hydroxy-2-oxoglutarate aldolase: eda (H9L22_14570).
- N-Formylderivatives => Formate. 10-Formyltetrahydrofolate + H2O <=> Formate + Tetrahydrofolate (R00944, EC 3.5.1.10). Catalysed by formyltetrahydrofolate deformylase: H9L22_08790.

Modules complete in this genome:
- Glycine cleavage system (M00621)
